Selenocompound metabolism in unclassified Oscillibacter (metagenomic species pangenome msp_0791)
Subsystem of Gut microbiome atlas model msp_0791, a genome-scale metabolic model of unclassified Oscillibacter (metagenomic species pangenome msp_0791). It holds 6 reactions.
The model file names no subsystems; reactions are grouped by the subsystem or pathway that their identifiers have in BiGG, VMH, KEGG or MetaCyc, so a group may be only a fragment of its pathway.

1. Selenomethionine methanethiol-lyase (deaminating), EC 4.4.1.11
   H2O + Selenomethionine <=> NH3 + 2-Oxobutyrate + Methaneselenol  (cytosol)

2. O-Succinyl-L-homoserine succinate-lyase (adding cysteine), EC 2.5.1.48
   Selenocysteine + O-Succinylhomoserine <=> Succinate + H+ + Selenocystathionine  (cytosol)

3. Selenocystathionine L-homocysteine-lyase (deaminating), EC 4.4.1.8
   H2O + Selenocystathionine => NH3 + Pyruvate + Selenohomocysteine  (cytosol)

4. O-Phosphorylhomoserine succinate-lyase (adding cysteine), EC 2.5.1.48
   Selenocysteine + O-Phosphorylhomoserine <=> Phosphate + H+ + Selenocystathionine  (cytosol)

5. Hydrogen selenide:NADP+ oxidoreductase, EC 1.8.1.-
   3 NADPH + 3 H+ + Selenite => 3 H2O + 3 NADP + Selenide  (cytosol)

6. ATP:selenide, water phosphotransferase, EC 2.7.9.3
   H2O + ATP + Selenide <=> Phosphate + AMP + 2 H+ + Selenophosphate  (cytosol)